EMBL GEMs Orenia marismortui DSM 5156: Nucleotides and nucleic acids
Organism: Orenia marismortui DSM 5156
6 reactions and 3 genes.
The model file names no subsystems; reactions are grouped by the subsystem or pathway that their identifiers have in BiGG, VMH, KEGG or MetaCyc, so a group may be only a fragment of its pathway.

1. 3  nucleotidase  3  AMP, EC 3.1.3.6
   H2O + 3'-AMP => Adenosine + Phosphate  (cytosol)
   Genes: WP_018247619.1

2. 3  nucleotidase  3  UMP, EC 3.1.3.6
   H2O + 3'-UMP => Phosphate + Uridine  (cytosol)
   Genes: WP_018247619.1

3. 3  nucleotidase  3  cMP, EC 3.1.3.6
   H2O + 3'-cmp => Cytidine + Phosphate  (cytosol)
   Genes: WP_018247619.1

4. 3  nucleotidase  guanosine 3  phosphate, EC 3.1.3.6
   H2O + 3'-GMP => Guanosine + Phosphate  (cytosol)
   Genes: WP_018247619.1

5. Deoxycytidine kinase, EC 2.7.1.145, 2.7.1.213, 2.7.1.74
   ATP + Deoxycytidine => ADP + DCMP + H+  (cytosol)
   Genes: WP_018248610.1

6. Phosphoribosylaminoimidazole synthetase, EC 6.3.3.1
   ATP + 2-(Formamido)-N1-(5-phospho-D-ribosyl)acetamidine => ADP + 5-amino-1-(5-phospho-D-ribosyl)imidazole + H+ + Phosphate  (cytosol)
   Genes: WP_018249461.1

Genes: WP_018247619.1, WP_018248610.1, WP_018249461.1